Lipopolysaccharide biosynthesis - Candidatus Methylopumilus universalis
KEGG pathway muv00540
Organism: Candidatus Methylopumilus universalis (Prokaryotes > Bacteria > Betaproteobacteria > Methylopumilus)
The steps and any description are KEGG's general ones. This genome's genes are matched to them by orthology.
Only part of this genome's gene assignments is listed here.
Class: Metabolism > Glycan biosynthesis and metabolism

[Reactions]
* UDP-N-acetyl-alpha-D-glucosamine => UDP-3-O-(3-hydroxytetradecanoyl)-N-acetylglucosamine. (3R)-3-Hydroxytetradecanoyl-[acyl-carrier protein] + UDP-N-acetyl-alpha-D-glucosamine <=> Acyl-carrier protein + UDP-3-O-(3-hydroxytetradecanoyl)-N-acetylglucosamine (R04567, EC 2.3.1.129). Catalysed by UDP-N-acetylglucosamine acyltransferase: lpxA (FIT94_03445).
* UDP-3-O-(3-hydroxytetradecanoyl)-D-glucosamine => UDP-2,3-bis(3-hydroxytetradecanoyl)glucosamine. UDP-3-O-(3-hydroxytetradecanoyl)-D-glucosamine + (3R)-3-Hydroxytetradecanoyl-[acyl-carrier protein] <=> UDP-2,3-bis(3-hydroxytetradecanoyl)glucosamine + Acyl-carrier protein (R04550, EC 2.3.1.191). Catalysed by UDP-3-O-[3-hydroxymyristoyl] glucosamine N-acyltransferase: lpxD (FIT94_03435).
* UDP-2,3-bis(3-hydroxytetradecanoyl)glucosamine + Lipid X => Lipid A disaccharide. UDP-2,3-bis(3-hydroxytetradecanoyl)glucosamine + Lipid X <=> UDP + Lipid A disaccharide (R04606, EC 2.4.1.182). Catalysed by lipid-A-disaccharide synthase: lpxB (FIT94_03450).

[Other genes on the map]
* waaF (FIT94_04790): lipopolysaccharide heptosyltransferase II [K02843; EC 2.4.99.24]
